Organism: Rhodococcus wratislaviensis. Proteins placed by automatic annotation (unreviewed entries).

Other members. Genes: Rhow_000233 (A0A402C257)

Pathway: dTDP-L-rhamnose biosynthesis (carbohydrate biosynthesis) in Rhodococcus wratislaviensis.
